# Steroid degradation - Streptomyces thermocarboxydus K155
KEGG pathway sthc00984
Organism: Streptomyces thermocarboxydus K155
Projected from a reference pathway through KEGG orthologs, so not all of it need apply to this organism.
Only part of this genome's gene assignments is listed here.
Class: Metabolism > Xenobiotics biodegradation and metabolism

[Reactions]
* (2E)-3-[(3aS,4S,5R,7aS)-5-Hydroxy-7a-methyl-1-oxooctahydro-1H-inden-4-yl]prop-2-enoyl-CoA => 3-[(3aS,4S,5R,7aS)-5-Hydroxy-7a-methyl-1-oxooctahydro-1H-inden-4-yl]-3-hydroxypropanoyl-CoA. (2E)-3-[(3aS,4S,5R,7aS)-5-Hydroxy-7a-methyl-1-oxooctahydro-1H-inden-4-yl]prop-2-enoyl-CoA + H2O <=> 3-[(3aS,4S,5R,7aS)-5-Hydroxy-7a-methyl-1-oxooctahydro-1H-inden-4-yl]-3-hydroxypropanoyl-CoA (R13477, EC 4.2.1.-). Catalysed by enoyl-CoA hydratase: AY578_06345.
